Alginate biosynthesis in Desulforamulus ruminis DSM 2154

Class: Glycan biosynthesis. Proteins placed by automatic annotation (unreviewed entries).

Other members. Genes: Desru_3662 (F6DP35)
